Tricarboxylic acid cycle in Streptomyces auratus AGR0001

Class: Carbohydrate metabolism. Proteins placed by automatic annotation (unreviewed entries).

Sub-pathway: isocitrate from oxaloacetate
Step 1 of 2: citrate synthase (unknown stereospecificity) (EC 2.3.3.16); citrate (Si)-synthase (EC 2.3.3.1). Genes: SU9_026220 (J1SAY9), SU9_011665 (J1ZU65)
  oxaloacetate + acetyl-CoA + H2O = citrate + CoA + H(+) [RHEA:16845]
Step 2 of 2: aconitate hydratase (EC 4.2.1.3). Genes: acnA (SU9_027145, A0A8B1PCQ7)
  citrate = D-threo-isocitrate [RHEA:10336]

Sub-pathway: succinyl-CoA from 2-oxoglutarate (dehydrogenase route)
Step 1 of 1: dihydrolipoyllysine-residue succinyltransferase (EC 2.3.1.61); oxoglutarate dehydrogenase (succinyl-transferring) (EC 1.2.4.2); 2-oxoglutarate decarboxylase (EC 4.1.1.71); 2-hydroxy-3-oxoadipate synthase (EC 2.2.1.5). Genes: SU9_023735 (J1S9U2)
  N(6)-[(R)-dihydrolipoyl]-L-lysyl-[protein] + succinyl-CoA = N(6)-[(R)-S(8)-succinyldihydrolipoyl]-L-lysyl-[protein] + CoA [RHEA:15213]
  N(6)-[(R)-lipoyl]-L-lysyl-[protein] + 2-oxoglutarate + H(+) = N(6)-[(R)-S(8)-succinyldihydrolipoyl]-L-lysyl-[protein] + CO2 [RHEA:12188]
  2-oxoglutarate + H(+) = succinate semialdehyde + CO2 [RHEA:10524]
  glyoxylate + 2-oxoglutarate + H(+) = 2-hydroxy-3-oxoadipate + CO2 [RHEA:14341]

Sub-pathway: succinate from succinyl-CoA (ligase route)
Step 1 of 1: succinate--CoA ligase (ADP-forming) (EC 6.2.1.5); succinate--CoA ligase (GDP-forming) (EC 6.2.1.4). Genes: sucC (SU9_020775, J1S806), sucD (SU9_020780, J1ZYR0)
  succinate + ATP + CoA = succinyl-CoA + ADP + phosphate [RHEA:17661]
  GTP + succinate + CoA = succinyl-CoA + GDP + phosphate [RHEA:22120]

Sub-pathway: fumarate from succinate (eukaryal route)
Step 1 of 1: succinate dehydrogenase (EC 1.3.5.1). Genes: SU9_021395 (J1S892)
  a quinone + succinate = fumarate + a quinol [RHEA:40523]

Sub-pathway: (S)-malate from fumarate
Step 1 of 1: fumarate hydratase (EC 4.2.1.2). Genes: fumC (SU9_022565, J1S998)
  (S)-malate = fumarate + H2O [RHEA:12460]

Not placed at a step:
Other members. Genes: SU9_020515 (J1RR81), SU9_026215 (J2K5J5)
